Spermidine biosynthesis in Parashewanella spongiae

Class: Amine and polyamine biosynthesis. Proteins placed by automatic annotation (unreviewed entries).

Sub-pathway: spermidine from putrescine
Step 1 of 1: spermidine synthase (EC 2.5.1.16). Genes: speE (D5R81_08240, A0A3A6U6I0)
  S-adenosyl 3-(methylsulfanyl)propylamine + putrescine = S-methyl-5'-thioadenosine + spermidine + H(+) [RHEA:12721]
